Nutrient uptake > phosphorus assimilation > phosphate signalling > regulatory protein (SPX)
Triticum turgidum, MapMan bin assignment (PLAZA 5.0)

Identifier: 25.3.1.2
Parent bin: Nutrient uptake > phosphorus assimilation > phosphate signalling

Genes assigned to this bin (9):
TRITD7Bv1G229980, TRITD7Av1G277070, TRITD2Av1G055120, TRITD2Bv1G066470, TRITD4Av1G225380, TRITD5Bv1G236040, TRITD7Bv1G156340, TRITD7Av1G202770, TRITD7Av1G276910
